Citric Acid Cycle in Aquimixticola soesokkakensis CECT 8620
Subsystem of EMBL GEMs Aquimixticola soesokkakensis CECT 8620, a genome-scale metabolic model of Aquimixticola soesokkakensis CECT 8620. It holds 9 reactions and 8 genes.
The model file names no subsystems; reactions are grouped by the subsystem or pathway that their identifiers have in BiGG, VMH, KEGG or MetaCyc, so a group may be only a fragment of its pathway.

- CoA + S Succinyldihydrolipoamide => Succinyl-CoA + Dihydrolipoamide in the cytosol. Oxoglutarate dehydrogenase (dihydrolipoamide S-succinyltransferase) (EC 2.3.1.61), encoded by WP_085837589.1.
- ATP + CoA + Succinate <=> ADP + Phosphate + Succinyl-CoA in the cytosol. Succinyl-CoA synthetase (ADP-forming) (EC 6.2.1.5), encoded by WP_085837585.1 and WP_085837587.1.
- Fumarate + H2O <=> L-Malate in the cytosol. Fumarase (EC 4.2.1.2), encoded by WP_085836374.1.
- L-Malate + NAD+ <=> H+ + NADH + Oxaloacetate in the cytosol. Malate dehydrogenase (EC 1.1.1.37), encoded by WP_085837583.1.
- Acetyl-CoA + H2O + Oxaloacetate => Citrate + CoA + H+ in the cytosol. Citrate synthase (EC 2.3.3.3), encoded by WP_085837841.1.
- Citrate <=> Isocitrate in the cytosol. Aconitase (EC 4.2.1.3), encoded by WP_085837820.1.
- Cis-Aconitate + H2O <=> Isocitrate in the cytosol. Aconitase (half-reaction B, Isocitrate hydro-lyase) (EC 4.2.1.3), encoded by WP_085837820.1.
- Isocitrate + NADP+ <=> 2-Oxoglutarate + CO2 + NADPH in the cytosol. Isocitrate dehydrogenase (NADP) (EC 1.1.1.42), encoded by WP_085837397.1.
- Citrate <=> Cis-Aconitate + H2O in the cytosol. Aconitase (half-reaction A, Citrate hydro-lyase) (EC 4.2.1.3), encoded by WP_085837820.1.

Genes: WP_085837820.1, WP_085837589.1, WP_085837841.1, WP_085836374.1, WP_085837397.1, WP_085837583.1, WP_085837585.1, WP_085837587.1